Creatine biosynthesis in Oryzias melastigma

Class: Amine and polyamine biosynthesis. Proteins placed by automatic annotation (unreviewed entries).

Sub-pathway: creatine from L-arginine and glycine
Step 1 of 2: glycine amidinotransferase (EC 2.1.4.1). Genes: ENSOMEG00000011167.1 (A0A3B3DFE6)
  L-arginine + glycine = guanidinoacetate + L-ornithine [RHEA:13201]
Step 2 of 2: guanidinoacetate N-methyltransferase (EC 2.1.1.2). Genes: ENSOMEG00000003067.1 (A0A3B3CZA4)
  guanidinoacetate + S-adenosyl-L-methionine = creatine + S-adenosyl-L-homocysteine + H(+) [RHEA:10656]
